Cell Envelope Biosynthesis in Chryseobacterium taihuense CGMCC 1 10941
Subsystem of EMBL GEMs Chryseobacterium taihuense CGMCC 1 10941, a genome-scale metabolic model of Chryseobacterium taihuense CGMCC 1 10941. It holds 112 reactions and 35 genes.
The model file names no subsystems; reactions are grouped by the subsystem or pathway that their identifiers have in BiGG, VMH, KEGG or MetaCyc, so a group may be only a fragment of its pathway.

1. 3-oxoacyl-[acyl-carrier-protein] reductase (n-C4:0) (3OAR40), EC 1.1.1.100
   Acetoacetyl-ACP + H+ + NADPH <-> (3R)-3-Hydroxyacyl-[acyl-carrier protein] + NADP+  (cytosol)
   Genes: WP_089741076.1 or WP_089744647.1

2. 3-hydroxyacyl-[acyl-carrier-protein] dehydratase (n-C4:0) (3HAD40), EC 4.2.1.58
   (3R)-3-Hydroxyacyl-[acyl-carrier protein] -> But-2-enoyl-[acyl-carrier protein] + H2O  (cytosol)

3. Enoyl-[acyl-carrier-protein] reductase (NADH) (n-C4:0) (EAR40x), EC 2.3.1.-
   But-2-enoyl-[acyl-carrier protein] + H+ + NADH -> Butyryl-ACP (n-C4:0ACP) + NAD+  (cytosol)
   Genes: WP_089741198.1

4. 3-oxoacyl-[acyl-carrier-protein] synthase (n-C6:0) (3OAS60), EC 2.3.1.86
   Butyryl-ACP (n-C4:0ACP) + H+ + Malonyl-[acyl-carrier protein] -> 3-Oxohexanoyl-[acyl-carrier protein] + Acyl carrier protein + CO2  (cytosol)
   Genes: WP_089741583.1 or WP_089741621.1 or WP_089741718.1 or WP_089743330.1 or WP_089745535.1

5. 3-oxoacyl-[acyl-carrier-protein] reductase (n-C6:0) (3OAR60), EC 2.3.1.86
   3-Oxohexanoyl-[acyl-carrier protein] + H+ + NADPH <-> (R)-3-Hydroxyhexanoyl-[acyl-carrier protein] + NADP+  (cytosol)
   Genes: WP_089741076.1 or WP_089744647.1

6. 3-hydroxyacyl-[acyl-carrier-protein] dehydratase (n-C6:0) (3HAD60), EC 4.2.1.59
   (R)-3-Hydroxyhexanoyl-[acyl-carrier protein] -> H2O + Trans-Hex-2-enoyl-[acyl-carrier protein]  (cytosol)

7. Enoyl-[acyl-carrier-protein] reductase (NADH) (n-C6:0) (EAR60x), EC 2.3.1.-
   H+ + NADH + Trans-Hex-2-enoyl-[acyl-carrier protein] -> Hexanoyl-ACP (n-C6:0ACP) + NAD+  (cytosol)
   Genes: WP_089741198.1

8. 3-oxoacyl-[acyl-carrier-protein] synthase (n-C8:0) (3OAS80), EC 2.3.1.86
   H+ + Hexanoyl-ACP (n-C6:0ACP) + Malonyl-[acyl-carrier protein] -> 3-Oxooctanoyl-[acyl-carrier protein] + Acyl carrier protein + CO2  (cytosol)
   Genes: WP_089741583.1 or WP_089741621.1 or WP_089741718.1 or WP_089743330.1 or WP_089745535.1

9. 3-oxoacyl-[acyl-carrier-protein] reductase (n-C8:0) (3OAR80), EC 2.3.1.86
   3-Oxooctanoyl-[acyl-carrier protein] + H+ + NADPH <-> (R)-3-Hydroxyoctanoyl-[acyl-carrier protein] + NADP+  (cytosol)
   Genes: WP_089741076.1 or WP_089744647.1

10. 3-hydroxyacyl-[acyl-carrier-protein] dehydratase (n-C8:0) (3HAD80), EC 4.2.1.59
   (R)-3-Hydroxyoctanoyl-[acyl-carrier protein] -> H2O + Trans-Oct-2-enoyl-[acyl-carrier protein]  (cytosol)

11. Enoyl-[acyl-carrier-protein] reductase (NADH) (n-C8:0) (EAR80x), EC 2.3.1.-
   H+ + NADH + Trans-Oct-2-enoyl-[acyl-carrier protein] -> NAD+ + Octanoyl-ACP (n-C8:0ACP)  (cytosol)
   Genes: WP_089741198.1

12. 3-oxoacyl-[acyl-carrier-protein] synthase (n-C10:0) (3OAS100), EC 2.3.1.86
   H+ + Malonyl-[acyl-carrier protein] + Octanoyl-ACP (n-C8:0ACP) -> 3-Oxodecanoyl-[acyl-carrier protein] + Acyl carrier protein + CO2  (cytosol)
   Genes: WP_089741583.1 or WP_089741621.1 or WP_089741718.1 or WP_089743330.1 or WP_089745535.1

13. 3-oxoacyl-[acyl-carrier-protein] reductase (n-C10:0) (3OAR100), EC 2.3.1.86
   3-Oxodecanoyl-[acyl-carrier protein] + H+ + NADPH <-> (R)-3-Hydroxydecanoyl-[acyl-carrier protein] + NADP+  (cytosol)
   Genes: WP_089741076.1 or WP_089744647.1

14. 3-hydroxyacyl-[acyl-carrier-protein] dehydratase (n-C10:0) (3HAD100), EC 4.2.1.59
   (R)-3-Hydroxydecanoyl-[acyl-carrier protein] -> H2O + Trans-Dec-2-enoyl-[acyl-carrier protein]  (cytosol)

15. Enoyl-[acyl-carrier-protein] reductase (NADH) (n-C10:0) (EAR100x), EC 2.3.1.-
   H+ + NADH + Trans-Dec-2-enoyl-[acyl-carrier protein] -> Decanoyl-ACP (n-C10:0ACP) + NAD+  (cytosol)
   Genes: WP_089741198.1

16. 3-oxoacyl-[acyl-carrier-protein] synthase (n-C12:0) (3OAS120), EC 2.3.1.86
   Decanoyl-ACP (n-C10:0ACP) + H+ + Malonyl-[acyl-carrier protein] -> 3-Oxododecanoyl-[acyl-carrier protein] + Acyl carrier protein + CO2  (cytosol)
   Genes: WP_089741583.1 or WP_089741621.1 or WP_089741718.1 or WP_089743330.1 or WP_089745535.1

17. 3-oxoacyl-[acyl-carrier-protein] reductase (n-C12:0) (3OAR120), EC 2.3.1.86
   3-Oxododecanoyl-[acyl-carrier protein] + H+ + NADPH <-> (R)-3-Hydroxydodecanoyl-[acyl-carrier protein] + NADP+  (cytosol)
   Genes: WP_089741076.1 or WP_089744647.1

18. 3-hydroxyacyl-[acyl-carrier-protein] dehydratase (n-C12:0) (3HAD120), EC 4.2.1.59
   (R)-3-Hydroxydodecanoyl-[acyl-carrier protein] -> H2O + Trans-Dodec-2-enoyl-[acyl-carrier protein]  (cytosol)

19. Enoyl-[acyl-carrier-protein] reductase (NADH) (n-C12:0) (EAR120x), EC 2.3.1.-
   H+ + NADH + Trans-Dodec-2-enoyl-[acyl-carrier protein] -> Dodecanoyl-ACP (n-C12:0ACP) + NAD+  (cytosol)
   Genes: WP_089741198.1

20. 3-oxoacyl-[acyl-carrier-protein] synthase (n-C14:0) (3OAS140), EC 2.3.1.86
   Dodecanoyl-ACP (n-C12:0ACP) + H+ + Malonyl-[acyl-carrier protein] -> 3-Oxotetradecanoyl-[acyl-carrier protein] + Acyl carrier protein + CO2  (cytosol)
   Genes: WP_089741583.1 or WP_089741621.1 or WP_089741718.1 or WP_089743330.1 or WP_089745535.1

21. 3-oxoacyl-[acyl-carrier-protein] reductase (n-C14:0) (3OAR140), EC 2.3.1.86
   3-Oxotetradecanoyl-[acyl-carrier protein] + H+ + NADPH <-> (R)-3-Hydroxytetradecanoyl-[acyl-carrier protein] + NADP+  (cytosol)
   Genes: WP_089741076.1 or WP_089744647.1

22. 3-hydroxyacyl-[acyl-carrier-protein] dehydratase (n-C14:0) (3HAD140), EC 4.2.1.59
   (R)-3-Hydroxytetradecanoyl-[acyl-carrier protein] -> H2O + Trans-Tetradec-2-enoyl-[acyl-carrier protein]  (cytosol)

23. Enoyl-[acyl-carrier-protein] reductase (NADH) (n-C14:0) (EAR140x), EC 2.3.1.-
   H+ + NADH + Trans-Tetradec-2-enoyl-[acyl-carrier protein] -> Myristoyl-ACP (n-C14:0ACP) + NAD+  (cytosol)
   Genes: WP_089741198.1

24. 3-oxoacyl-[acyl-carrier-protein] synthase (n-C16:0) (3OAS160), EC 2.3.1.86
   H+ + Malonyl-[acyl-carrier protein] + Myristoyl-ACP (n-C14:0ACP) -> 3-Oxohexadecanoyl-[acyl-carrier protein] + Acyl carrier protein + CO2  (cytosol)
   Genes: WP_089741583.1 or WP_089741621.1 or WP_089741718.1 or WP_089743330.1 or WP_089745535.1

25. 3-oxoacyl-[acyl-carrier-protein] reductase (n-C16:0) (3OAR160), EC 2.3.1.86
   3-Oxohexadecanoyl-[acyl-carrier protein] + H+ + NADPH <-> R-3-hydroxypalmitoyl-[acyl-carrier protein] + NADP+  (cytosol)
   Genes: WP_089741076.1 or WP_089744647.1

26. 3-hydroxyacyl-[acyl-carrier-protein] dehydratase (n-C16:0) (3HAD160), EC 4.2.1.59
   R-3-hydroxypalmitoyl-[acyl-carrier protein] -> H2O + Trans-Hexadec-2-enoyl-[acyl-carrier protein]  (cytosol)

27. Enoyl-[acyl-carrier-protein] reductase (NADH) (n-C16:0) (EAR160x), EC 1.3.1.9
   H+ + NADH + Trans-Hexadec-2-enoyl-[acyl-carrier protein] -> NAD+ + Palmitoyl-ACP (n-C16:0ACP)  (cytosol)
   Genes: WP_089741198.1

28. 3-oxoacyl-[acyl-carrier-protein] synthase (n-C18:0) (3OAS180), EC 2.3.1.41
   H+ + Malonyl-[acyl-carrier protein] + Palmitoyl-ACP (n-C16:0ACP) -> 3-Oxooctadecanoyl-[acyl-carrier protein] + Acyl carrier protein + CO2  (cytosol)
   Genes: WP_089741583.1 or WP_089741621.1 or WP_089741718.1 or WP_089743330.1 or WP_089745535.1

29. 3-oxoacyl-[acyl-carrier-protein] reductase (n-C18:0) (3OAR180), EC 1.1.1.100
   3-Oxooctadecanoyl-[acyl-carrier protein] + H+ + NADPH <-> (R)-3-Hydroxyoctadecanoyl-[acyl-carrier protein] + NADP+  (cytosol)
   Genes: WP_089741076.1 or WP_089744647.1

30. 3-hydroxyacyl-[acyl-carrier-protein] dehydratase (n-C18:0) (3HAD180), EC 4.2.1.61
   (R)-3-Hydroxyoctadecanoyl-[acyl-carrier protein] -> H2O + Trans-octadec-2-enoyl-[acyl-carrier protein]  (cytosol)

31. Enoyl-[acyl-carrier-protein] reductase (NADH) (n-C18:0) (EAR180x), EC 1.3.1.9
   H+ + NADH + Trans-octadec-2-enoyl-[acyl-carrier protein] -> NAD+ + Octadecanoyl-ACP (n-C18:0ACP)  (cytosol)
   Genes: WP_089741198.1

32. Enoyl-[acyl-carrier-protein] reductase (NADPH) (n-C18:0) (EAR180y), EC 1.3.1.10
   H+ + NADPH + Trans-octadec-2-enoyl-[acyl-carrier protein] -> NADP+ + Octadecanoyl-ACP (n-C18:0ACP)  (cytosol)
   Genes: WP_089741198.1

33. Acyl-[acyl-carrier-protein] synthetase  (n-C10:0) (AACPS8), EC 6.2.1.20
   Acyl carrier protein + ATP + Decanoate (n-C10:0) -> AMP + Decanoyl-ACP (n-C10:0ACP) + Diphosphate  (cytosol)

34. Fatty-acyl-ACP hydrolase (FA100ACPHi), EC 3.1.2.21
   Decanoyl-ACP (n-C10:0ACP) + H2O -> Acyl carrier protein + Decanoate (n-C10:0) + H+  (cytosol)
   Genes: WP_089744211.1

35. Acyl-[acyl-carrier-protein] synthetase  (n-C8:0) (AACPS9), EC 6.2.1.
   Acyl carrier protein + ATP + Octanoate (n-C8:0) -> AMP + Octanoyl-ACP (n-C8:0ACP) + Diphosphate  (cytosol)

36. Fatty-acyl-ACP hydrolase (FA80ACPHi), EC 3.1.2.21
   H2O + Octanoyl-ACP (n-C8:0ACP) -> Acyl carrier protein + H+ + Octanoate (n-C8:0)  (cytosol)
   Genes: WP_089744211.1

37. Fatty-acyl-ACP hydrolase (FA160ACPHi), EC 3.1.2.14
   H2O + Palmitoyl-ACP (n-C16:0ACP) -> Acyl carrier protein + H+ + Hexadecanoate (n-C16:0)  (cytosol)
   Genes: WP_089744211.1

38. Enoyl-[acyl-carrier-protein] reductase (NADPH) (n-C16:0) (EAR160y), EC 1.3.1.10
   H+ + NADPH + Trans-Hexadec-2-enoyl-[acyl-carrier protein] -> NADP+ + Palmitoyl-ACP (n-C16:0ACP)  (cytosol)
   Genes: WP_089741198.1

39. Fatty-acyl-ACP hydrolase (FA140ACPHi), EC 3.1.2.14
   H2O + Myristoyl-ACP (n-C14:0ACP) -> Acyl carrier protein + H+ + Tetradecanoate (n-C14:0)  (cytosol)
   Genes: WP_089744211.1

40. Enoyl-[acyl-carrier-protein] reductase (NADPH) (n-C14:0) (EAR140y), EC 2.3.1.86
   H+ + NADPH + Trans-Tetradec-2-enoyl-[acyl-carrier protein] -> Myristoyl-ACP (n-C14:0ACP) + NADP+  (cytosol)
   Genes: WP_089741198.1

41. Enoyl-[acyl-carrier-protein] reductase (NADPH) (n-C12:0) (EAR120y), EC 2.3.1.86
   H+ + NADPH + Trans-Dodec-2-enoyl-[acyl-carrier protein] -> Dodecanoyl-ACP (n-C12:0ACP) + NADP+  (cytosol)
   Genes: WP_089741198.1

42. Enoyl-[acyl-carrier-protein] reductase (NADPH) (n-C10:0) (EAR100y), EC 2.3.1.86
   H+ + NADPH + Trans-Dec-2-enoyl-[acyl-carrier protein] -> Decanoyl-ACP (n-C10:0ACP) + NADP+  (cytosol)
   Genes: WP_089741198.1

43. Trans-2-decenoyl-ACP isomerase (T2DECAI)
   Trans-Dec-2-enoyl-[acyl-carrier protein] <-> Cis-dec-3-enoyl-[acyl-carrier protein] (n-C10:1)  (cytosol)

44. 3-oxoacyl-[acyl-carrier-protein] synthase (n-C12:1) (3OAS121), EC 2.3.1.41
   Cis-dec-3-enoyl-[acyl-carrier protein] (n-C10:1) + H+ + Malonyl-[acyl-carrier protein] -> 3-oxo-cis-dodec-5-enoyl-[acyl-carrier protein] + Acyl carrier protein + CO2  (cytosol)
   Genes: WP_089741583.1 or WP_089741621.1 or WP_089741718.1 or WP_089743330.1 or WP_089745535.1

45. 3-oxoacyl-[acyl-carrier-protein] reductase (n-C12:1) (3OAR121), EC 1.1.1.100
   3-oxo-cis-dodec-5-enoyl-[acyl-carrier protein] + H+ + NADPH -> (R)-3-hydroxy-cis-dodec-5-enoyl-[acyl-carrier protein] + NADP+  (cytosol)
   Genes: WP_089741076.1 or WP_089744647.1

46. 3-hydroxyacyl-[acyl-carrier-protein] dehydratase (n-C12:1) (3HAD121), EC 4.2.1.61
   (R)-3-hydroxy-cis-dodec-5-enoyl-[acyl-carrier protein] -> H2O + Trans-3-cis-5-dodecenoyl-[acyl-carrier protein]  (cytosol)

47. Enoyl-[acyl-carrier-protein] reductase (NADH) (n-C12:1) (EAR121x), EC 1.3.1.9
   H+ + NADH + Trans-3-cis-5-dodecenoyl-[acyl-carrier protein] -> Cis-dodec-5-enoyl-[acyl-carrier protein] (n-C12:1) + NAD+  (cytosol)
   Genes: WP_089741198.1

48. 3-oxoacyl-[acyl-carrier-protein] synthase (n-C14:1) (3OAS141), EC 2.3.1.41
   Cis-dodec-5-enoyl-[acyl-carrier protein] (n-C12:1) + H+ + Malonyl-[acyl-carrier protein] -> 3-oxo-cis-myristol-7-eoyl-[acyl-carrier protein] + Acyl carrier protein + CO2  (cytosol)
   Genes: WP_089741583.1 or WP_089741621.1 or WP_089741718.1 or WP_089743330.1 or WP_089745535.1

49. 3-oxoacyl-[acyl-carrier-protein] reductase (n-C14:1) (3OAR141), EC 1.1.1.100
   3-oxo-cis-myristol-7-eoyl-[acyl-carrier protein] + H+ + NADPH -> (R)-3-hydroxy-cis-myristol-7-eoyl-[acyl-carrier protein] + NADP+  (cytosol)
   Genes: WP_089741076.1 or WP_089744647.1

50. 3-hydroxyacyl-[acyl-carrier-protein] dehydratase (n-C14:1) (3HAD141), EC 4.2.1.61
   (R)-3-hydroxy-cis-myristol-7-eoyl-[acyl-carrier protein] -> H2O + Trans-3-cis-7-myristoleoyl-[acyl-carrier protein]  (cytosol)

51. Enoyl-[acyl-carrier-protein] reductase (NADH) (n-C14:1) (EAR141x), EC 1.3.1.9
   H+ + NADH + Trans-3-cis-7-myristoleoyl-[acyl-carrier protein] -> NAD+ + Cis-tetradec-7-enoyl-[acyl-carrier protein] (n-C14:1)  (cytosol)
   Genes: WP_089741198.1

52. 3-oxoacyl-[acyl-carrier-protein] synthase (n-C16:1) (3OAS161), EC 2.3.1.41
   H+ + Malonyl-[acyl-carrier protein] + Cis-tetradec-7-enoyl-[acyl-carrier protein] (n-C14:1) -> 3-oxo-cis-palm-9-eoyl-[acyl-carrier protein] + Acyl carrier protein + CO2  (cytosol)
   Genes: WP_089741583.1 or WP_089741621.1 or WP_089741718.1 or WP_089743330.1 or WP_089745535.1

53. 3-oxoacyl-[acyl-carrier-protein] reductase (n-C16:1) (3OAR161), EC 1.1.1.100
   3-oxo-cis-palm-9-eoyl-[acyl-carrier protein] + H+ + NADPH -> (R)-3-hydroxy-cis-palm-9-eoyl-[acyl-carrier protein] + NADP+  (cytosol)
   Genes: WP_089741076.1 or WP_089744647.1

54. 3-hydroxyacyl-[acyl-carrier-protein] dehydratase (n-C16:1) (3HAD161), EC 4.2.1.61
   (R)-3-hydroxy-cis-palm-9-eoyl-[acyl-carrier protein] -> H2O + Trans-3-cis-9-palmitoleoyl-[acyl-carrier protein]  (cytosol)

55. Enoyl-[acyl-carrier-protein] reductase (NADH) (n-C16:1) (EAR161x), EC 1.3.1.9
   H+ + NADH + Trans-3-cis-9-palmitoleoyl-[acyl-carrier protein] -> Cis-hexadec-9-enoyl-[acyl-carrier protein] (n-C16:1) + NAD+  (cytosol)
   Genes: WP_089741198.1

56. 3-oxoacyl-[acyl-carrier-protein] synthase (n-C18:1) (3OAS181), EC 2.3.1.179
   H+ + Cis-hexadec-9-enoyl-[acyl-carrier protein] (n-C16:1) + Malonyl-[acyl-carrier protein] -> 3-oxo-cis-vacc-11-enoyl-[acyl-carrier protein] + Acyl carrier protein + CO2  (cytosol)
   Genes: WP_089741583.1 or WP_089741621.1 or WP_089741718.1 or WP_089743330.1 or WP_089745535.1

57. 3-oxoacyl-[acyl-carrier-protein] reductase (n-C18:1) (3OAR181), EC 1.1.1.100
   3-oxo-cis-vacc-11-enoyl-[acyl-carrier protein] + H+ + NADPH -> (R)-3-hydroxy-cis-vacc-11-enoyl-[acyl-carrier protein] + NADP+  (cytosol)
   Genes: WP_089741076.1 or WP_089744647.1

58. 3-hydroxyacyl-[acyl-carrier-protein] dehydratase (n-C18:1) (3HAD181), EC 4.2.1.61
   (R)-3-hydroxy-cis-vacc-11-enoyl-[acyl-carrier protein] -> H2O + Trans-3-cis-11-vacceoyl-[acyl-carrier protein]  (cytosol)

59. Enoyl-[acyl-carrier-protein] reductase (NADH) (n-C18:1) (EAR181x), EC 1.3.1.9
   H+ + NADH + Trans-3-cis-11-vacceoyl-[acyl-carrier protein] -> NAD+ + Cis-octadec-11-enoyl-[acyl-carrier protein] (n-C18:1)  (cytosol)
   Genes: WP_089741198.1

60. Enoyl-[acyl-carrier-protein] reductase (NADPH) (n-C18:1) (EAR181y), EC 1.3.1.10
   H+ + NADPH + Trans-3-cis-11-vacceoyl-[acyl-carrier protein] -> NADP+ + Cis-octadec-11-enoyl-[acyl-carrier protein] (n-C18:1)  (cytosol)
   Genes: WP_089741198.1

61. Fatty-acyl-ACP hydrolase (FA161ACPHi), EC 3.1.2.14
   H2O + Cis-hexadec-9-enoyl-[acyl-carrier protein] (n-C16:1) -> Acyl carrier protein + H+ + Hexadecenoate (n-C16:1)  (cytosol)
   Genes: WP_089744211.1

62. Enoyl-[acyl-carrier-protein] reductase (NADPH) (n-C16:1) (EAR161y), EC 1.3.1.10
   H+ + NADPH + Trans-3-cis-9-palmitoleoyl-[acyl-carrier protein] -> Cis-hexadec-9-enoyl-[acyl-carrier protein] (n-C16:1) + NADP+  (cytosol)
   Genes: WP_089741198.1

63. Enoyl-[acyl-carrier-protein] reductase (NADPH) (n-C14:1) (EAR141y), EC 1.3.1.10
   H+ + NADPH + Trans-3-cis-7-myristoleoyl-[acyl-carrier protein] -> NADP+ + Cis-tetradec-7-enoyl-[acyl-carrier protein] (n-C14:1)  (cytosol)
   Genes: WP_089741198.1

64. Enoyl-[acyl-carrier-protein] reductase (NADPH) (n-C12:1) (EAR121y), EC 1.3.1.10
   H+ + NADPH + Trans-3-cis-5-dodecenoyl-[acyl-carrier protein] -> Cis-dodec-5-enoyl-[acyl-carrier protein] (n-C12:1) + NADP+  (cytosol)
   Genes: WP_089741198.1

65. Enoyl-[acyl-carrier-protein] reductase (NADPH) (n-C8:0) (EAR80y), EC 2.3.1.86
   H+ + NADPH + Trans-Oct-2-enoyl-[acyl-carrier protein] -> NADP+ + Octanoyl-ACP (n-C8:0ACP)  (cytosol)
   Genes: WP_089741198.1

66. Enoyl-[acyl-carrier-protein] reductase (NADPH) (n-C6:0) (EAR60y), EC 2.3.1.86
   H+ + NADPH + Trans-Hex-2-enoyl-[acyl-carrier protein] -> Hexanoyl-ACP (n-C6:0ACP) + NADP+  (cytosol)
   Genes: WP_089741198.1

67. Enoyl-[acyl-carrier-protein] reductase (NADPH) (n-C4:0) (EAR40y), EC 2.3.1.86
   But-2-enoyl-[acyl-carrier protein] + H+ + NADPH -> Butyryl-ACP (n-C4:0ACP) + NADP+  (cytosol)
   Genes: WP_089741198.1

68. D-alanine-D-alanine ligase (reversible) (ALAALAr), EC 6.3.2.4
   2 D-Alanine + ATP <-> ADP + D-Alanyl-D-alanine + H+ + Phosphate  (cytosol)
   Genes: WP_089745340.1

69. UDP-N-acetylmuramoyl-L-alanyl-D-glutamyl-meso-2,6-diaminopimeloyl-D-alanyl-D-alanine synthetase (UGMDDS), EC 6.3.2.10
   D-Alanyl-D-alanine + ATP + UDP-N-acetylmuramoyl-L-alanyl-D-gamma-glutamyl-meso-2,6-diaminopimelate -> ADP + H+ + Phosphate + UDP-N-acetylmuramoyl-L-alanyl-D-glutamyl-meso-2,6-diaminopimeloyl-D-alanyl-D-alanine  (cytosol)
   Genes: WP_089742469.1

70. Phospho-N-acetylmuramoyl-pentapeptide-transferase (meso-2,6-diaminopimelate) (PAPPT3), EC 2.7.8.13
   Undecaprenyl phosphate + UDP-N-acetylmuramoyl-L-alanyl-D-glutamyl-meso-2,6-diaminopimeloyl-D-alanyl-D-alanine -> Undecaprenyl-diphospho-N-acetylmuramoyl-L-alanyl-D-glutamyl-meso-2,6-diaminopimeloyl-D-alanyl-D-alanine + UMP  (cytosol)
   Genes: WP_089741513.1

71. UDP-N-acetylglucosamine-N-acetylmuramyl-(pentapeptide)pyrophosphoryl-undecaprenol N-acetylglucosamine transferase (UAGPT3), EC 2.4.1.227
   UDP-N-acetyl-D-glucosamine + Undecaprenyl-diphospho-N-acetylmuramoyl-L-alanyl-D-glutamyl-meso-2,6-diaminopimeloyl-D-alanyl-D-alanine -> H+ + Undecaprenyl-diphospho-N-acetylmuramoyl-(N-acetylglucosamine)-L-ala-D-glu-meso-2,6-diaminopimeloyl-D-ala-D-ala + UDP  (cytosol)
   Genes: WP_089741507.1

72. Ethanolamine ammonia-lyase (ETHAAL), EC 4.3.1.7
   Ethanolamine -> Acetaldehyde + Ammonium  (cytosol)

73. Fatty-acid-CoA thioesterase (tetradecanoate) (FACOAE140), EC 3.1.2.2
   H2O + Tetradecanoyl-CoA (n-C14:0CoA) -> CoA + H+ + Tetradecanoate (n-C14:0)  (cytosol)
   Genes: WP_089741619.1

74. Fatty-acid-CoA thioesterase (hexadecanoate) (FACOAE160), EC 3.1.2.22
   H2O + Palmitoyl-CoA (n-C16:0CoA) -> CoA + H+ + Hexadecanoate (n-C16:0)  (cytosol)
   Genes: WP_089741619.1

75. Fatty-acid-CoA thioesterase (hexadecenoate) (FACOAE161)
   H2O + Hexadecenoyl-CoA (n-C16:1CoA) -> CoA + H+ + Hexadecenoate (n-C16:1)  (cytosol)
   Genes: WP_089741619.1

76. Fatty-acid-CoA ligase (dodecanoate transport via vectoral Co-A coupling) (FACOAL120t2pp)
   ATP [cytosol] + CoA [cytosol] + Dodecanoate (n-C12:0) [periplasm] + H+ [periplasm] -> AMP [cytosol] + Dodecanoyl-CoA (n-C12:0CoA) [cytosol] + H+ [cytosol] + Diphosphate [cytosol]

77. Fatty-acid-CoA ligase (tetradecenoate transport via vectoral Co-A coupling) (FACOAL141t2pp)
   ATP [cytosol] + CoA [cytosol] + H+ [periplasm] + Tetradecenoate (n-C14:1) [periplasm] -> AMP [cytosol] + H+ [cytosol] + Diphosphate [cytosol] + Tetradecenoyl-CoA (n-C14:1CoA) [cytosol]

78. Fatty-acid-CoA ligase (octadecanoate transport via vectoral Co-A coupling) (FACOAL180t2pp)
   ATP [cytosol] + CoA [cytosol] + H+ [periplasm] + Octadecanoate (n-C18:0) [periplasm] -> AMP [cytosol] + H+ [cytosol] + Diphosphate [cytosol] + Stearoyl-CoA (n-C18:0CoA) [cytosol]

79. Glucosamine-1-phosphate N-acetyltransferase (G1PACT), EC 2.3.1.157
   Acetyl-CoA + D-Glucosamine 1-phosphate -> N-Acetyl-D-glucosamine 1-phosphate + CoA + H+  (cytosol)
   Genes: WP_089745157.1

80. UDP-N-acetylglucosamine diphosphorylase (UAGDP), EC 2.7.7.23
   N-Acetyl-D-glucosamine 1-phosphate + H+ + UTP -> Diphosphate + UDP-N-acetyl-D-glucosamine  (cytosol)
   Genes: WP_089745157.1

81. UDP-N-acetylglucosamine 1-carboxyvinyltransferase (UAGCVT), EC 2.5.1.7
   Phosphoenolpyruvate + UDP-N-acetyl-D-glucosamine -> Phosphate + UDP-N-acetyl-3-O-(1-carboxyvinyl)-D-glucosamine  (cytosol)
   Genes: WP_089745273.1

82. UDP-N-acetylenolpyruvoylglucosamine reductase (UAPGR), EC 1.3.1.98
   H+ + NADPH + UDP-N-acetyl-3-O-(1-carboxyvinyl)-D-glucosamine -> NADP+ + UDP-N-acetylmuramate  (cytosol)
   Genes: WP_089742309.1

83. UDP-N-acetylmuramoyl-L-alanine synthetase (UAMAS), EC 6.3.2.8
   L-Alanine + ATP + UDP-N-acetylmuramate -> ADP + H+ + Phosphate + UDP-N-acetylmuramoyl-L-alanine  (cytosol)
   Genes: WP_089741505.1 or WP_089742206.1

84. UDP-N-acetylmuramoyl-L-alanyl-D-glutamate synthetase (UAMAGS), EC 6.3.2.9
   ATP + D-Glutamate + UDP-N-acetylmuramoyl-L-alanine -> ADP + H+ + Phosphate + UDP-N-acetylmuramoyl-L-alanyl-D-glutamate  (cytosol)
   Genes: WP_089741511.1

85. UDP-N-acetylmuramoyl-L-alanyl-D-glutamyl-meso-2,6-diaminopimelate synthetase (UAAGDS), EC 6.3.2.13
   Meso-2,6-Diaminoheptanedioate + ATP + UDP-N-acetylmuramoyl-L-alanyl-D-glutamate -> ADP + H+ + Phosphate + UDP-N-acetylmuramoyl-L-alanyl-D-gamma-glutamyl-meso-2,6-diaminopimelate  (cytosol)
   Genes: WP_089741516.1

86. Alpha-D-glucose cytidylyltransferase (G1PCTYT), EC 2.7.7.33
   CTP + D-Glucose 1-phosphate + H+ <-> Diphosphate + CDP-glucose  (cytosol)

87. CDP glucose 4 6 dehydratase (CDPGLC46DH), EC 4.2.1.45
   CDP-glucose -> H2O + CDP-4-dehydro-6-deoxy-D-glucose  (cytosol)

88. CDP 4 dehydro 6 deoxyglucose reductase (CDP4D6DGLCRx)
   H+ + NADH + CDP-4-dehydro-6-deoxy-D-glucose -> H2O + NAD+ + CDP-4-dehydro-3-6-dideoxy-D-glucose  (cytosol)

89. CDP abequose synthase (CDPABEQS)
   H+ + NADH + CDP-4-dehydro-3-6-dideoxy-D-glucose -> NAD+ + CDP-abequose  (cytosol)

90. Abequosyl transferase (UDCPAT)
   CDP-abequose + Undecaprenyl diphosphate galactose-rhamnose-mannose -> CDP + H+ + Undecaprenyl diphosphate galactose-rhamnose-mannose-abequose  (cytosol)

91. O-antigen Acetyl-Transferase (OACT)
   Acetyl-CoA + Undecaprenyl diphosphate galactose-rhamnose-mannose-abequose -> CoA + Undecaprenyl diphosphate galactose-rhamnose-mannose-abequose-acetyl  (cytosol)

92. Glucose-1-phosphate thymidylyltransferase (G1PTT), EC 2.7.7.24
   DTTP + D-Glucose 1-phosphate + H+ -> DTDPglucose + Diphosphate  (cytosol)
   Genes: WP_089743669.1

93. DTDPglucose 4,6-dehydratase (TDPGDH), EC 4.2.1.46
   DTDPglucose -> DTDP-4-dehydro-6-deoxy-D-glucose + H2O  (cytosol)
   Genes: WP_089743665.1 or WP_089743671.1

94. DTDP-4-dehydrorhamnose 3,5-epimerase (TDPDRE), EC 5.1.3.13
   DTDP-4-dehydro-6-deoxy-D-glucose -> DTDP-4-dehydro-6-deoxy-L-mannose  (cytosol)
   Genes: WP_089742710.1

95. DTDP-4-dehydrorhamnose reductase (TDPDRR), EC 1.1.1.133
   DTDP-4-dehydro-6-deoxy-L-mannose + H+ + NADPH -> DTDP-L-rhamnose + NADP+  (cytosol)
   Genes: WP_089741811.1

96. Rhamnosyl transferase (UDCPRT)
   DTDP-L-rhamnose + Undecaprenyl diphosphate galactose -> DTDP + H+ + Undecaprenyl diphosphate galactose-rhamnose  (cytosol)

97. Mannosyl transferase (UDCPMT)
   GDP-D-mannose + Undecaprenyl diphosphate galactose-rhamnose -> GDP + H+ + Undecaprenyl diphosphate galactose-rhamnose-mannose  (cytosol)

98. UTP-glucose-1-phosphate uridylyltransferase (irreversible) (GALUi), EC 2.7.7.9
   D-Glucose 1-phosphate + H+ + UTP -> Diphosphate + UDPglucose  (cytosol)
   Genes: WP_089744908.1

99. UDPglucose 6-dehydrogenase (UDPGD), EC 1.1.1.22
   H2O + 2 NAD+ + UDPglucose -> 3 H+ + 2 NADH + UDP-D-glucuronate  (cytosol)
   Genes: WP_089743673.1

100. Glutamine-fructose-6-phosphate transaminase (GF6PTA), EC 2.6.1.16
   D-Fructose 6-phosphate + L-Glutamine -> D-Glucosamine 6-phosphate + L-Glutamate  (cytosol)
   Genes: WP_089744989.1

101. Phosphoglucosamine mutase (PGAMT), EC 5.4.2.10
   D-Glucosamine 1-phosphate <-> D-Glucosamine 6-phosphate  (cytosol)

102. Glutamate racemase (GLUR), EC 5.1.1.3
   D-Glutamate <-> L-Glutamate  (cytosol)
   Genes: WP_089745346.1

103. Mannose-1-phosphate guanylyltransferase (GDP) (MAN1PT2), EC 2.7.7.22
   GDP + H+ + D-Mannose 1-phosphate -> GDP-D-mannose + Phosphate  (cytosol)
   Genes: WP_089743052.1 or WP_089744627.1

104. GDP-mannose mannosyl hydrolase (GDPMNH)
   GDP-D-mannose + H2O -> GDP + H+ + D-Mannose  (cytosol)

105. Murein polymerizing transglycosylase (MPTGex)
   2 Undecaprenyl-diphospho-N-acetylmuramoyl-(N-acetylglucosamine)-L-ala-D-glu-meso-2,6-diaminopimeloyl-D-ala-D-ala -> 2 H+ + Two linked disacharide pentapeptide murein units (uncrosslinked, middle of chain) + 2 Undecaprenyl diphosphate  (extracellular space)
   Genes: WP_089743171.1

106. Murein crosslinking transpeptidase 1A:(A2pm->D-ala) (periplasm) (MCTP1Aex)
   Two linked disacharide pentapeptide murein units (uncrosslinked, middle of chain) -> D-Alanine + Two disacharide linked murein units, pentapeptide crosslinked tetrapeptide (A2pm->D-ala) (middle of chain)  (extracellular space)
   Genes: WP_089743171.1

107. Murein crosslinking transpeptidase 1B:(A2pm->A2pm) (periplasm) (MCTP1Bex)
   Two linked disacharide pentapeptide murein units (uncrosslinked, middle of chain) -> D-Alanyl-D-alanine + Two disacharide linked murein units, pentapeptide corsslinked tripeptide (A2pm->A2pm) (middle of chain)  (extracellular space)
   Genes: WP_089743171.1

108. Murein polymerizing transglycosylase 2 (three linked units) (MPTG2ex)
   Two linked disacharide pentapeptide murein units (uncrosslinked, middle of chain) + Undecaprenyl-diphospho-N-acetylmuramoyl-(N-acetylglucosamine)-L-ala-D-glu-meso-2,6-diaminopimeloyl-D-ala-D-ala -> H+ + Three linked disacharide pentapeptide murein units (uncrosslinked, middle of chain) + Undecaprenyl diphosphate  (extracellular space)
   Genes: WP_089743171.1

109. Murein crosslinking transpeptidase 1A:(A2pm->D-ala) (periplasm) (MCTP2Aex)
   Three linked disacharide pentapeptide murein units (uncrosslinked, middle of chain) -> 2 D-Alanine + Three disacharide linked murein units (pentapeptide crosslinked tetrapeptide (A2pm->D-ala) tetrapeptide corsslinked tetrapeptide (A2pm->D-ala)) (middle of chain)  (extracellular space)
   Genes: WP_089743171.1

110. Undecaprenyl-diphosphatase (periplasm) (UDCPDPex)
   H2O + Undecaprenyl diphosphate -> H+ + Phosphate + Undecaprenyl phosphate  (extracellular space)
   Genes: WP_089742432.1

111. Undecaprenyl-diphosphatase (UDCPDP)
   H2O + Undecaprenyl diphosphate -> H+ + Phosphate + Undecaprenyl phosphate  (cytosol)
   Genes: WP_089741319.1 or WP_089742432.1

112. Undecaprenol-phosphate galactosephosphotransferase (UDCPGT)
   2 H+ + Undecaprenyl phosphate + UDPgalactose -> UMP + Undecaprenyl diphosphate galactose  (cytosol)